A KEGG organism pathway
Organism: Mycobacterium avium 104 (Prokaryotes > Bacteria > Actinomycetota > Mycobacterium)
Projected from a reference pathway through KEGG orthologs, so not all of it need apply to this organism.

Reactions:
- Dolichyl phosphate D-mannose + [Protein]-L-serine => (Man)1 (Ser/Thr)1. Dolichyl phosphate D-mannose + [Protein]-L-serine <=> Dolichyl phosphate + G13027 (R07620, EC 2.4.1.109). Catalysed by dolichyl-phosphate-mannose-protein mannosyltransferase: MAV_1126.

The pathway described above: Mannose type O-glycan biosynthesis - Mycobacterium avium 104
KEGG pathway mav00515
Class: Metabolism > Glycan biosynthesis and metabolism
